Organism: Ruegeria profundi. Proteins placed by automatic annotation (unreviewed entries).

Other members. Genes: AVO44_03065 (A0A0X3U2T0)

Pathway: osmoregulated periplasmic glucan (OPG) biosynthesis (glycan metabolism) in Ruegeria profundi.
